Inositol phosphate metabolism - Paraburkholderia acidisoli
KEGG pathway pacs00562
Organism: Paraburkholderia acidisoli (Prokaryotes > Bacteria > Betaproteobacteria > Paraburkholderia)
Projected from a reference pathway through KEGG orthologs, so not all of it need apply to this organism.
Class: Metabolism > Carbohydrate metabolism

Reactions
  1D-myo-Inositol 3-phosphate => myo-Inositol. 1D-myo-Inositol 3-phosphate + H2O <=> myo-Inositol + Orthophosphate (R01187, EC 3.1.3.25). Catalysed by myo-inositol-1(or 4)-monophosphatase: FAZ98_05850, FAZ98_29940.
  1-Phosphatidyl-D-myo-inositol => Inositol 1-phosphate. 1-Phosphatidyl-D-myo-inositol + H2O <=> Inositol 1-phosphate + 1,2-Diacyl-sn-glycerol (R03332, EC 3.1.4.3). Catalysed by phospholipase C: FAZ98_16820, FAZ98_23720, FAZ98_23935, FAZ98_30180, FAZ98_33995.
  Inositol 1-phosphate => myo-Inositol. Inositol 1-phosphate + H2O <=> myo-Inositol + Orthophosphate (R01185, EC 3.1.3.25). Catalysed by myo-inositol-1(or 4)-monophosphatase: FAZ98_05850, FAZ98_29940.
  myo-Inositol <=> 2,4,6/3,5-Pentahydroxycyclohexanone. myo-Inositol + NAD+ <=> 2,4,6/3,5-Pentahydroxycyclohexanone + NADH + H+ (R01183, EC 1.1.1.18). Catalysed by myo-inositol 2-dehydrogenase / D-chiro-inositol 1-dehydrogenase: iolG (FAZ98_04875).
  2,4,6/3,5-Pentahydroxycyclohexanone <=> 3D-3,5/4-Trihydroxycyclohexane-1,2-dione. 2,4,6/3,5-Pentahydroxycyclohexanone <=> 3D-3,5/4-Trihydroxycyclohexane-1,2-dione + H2O (R02782, EC 4.2.1.44). Catalysed by inosose dehydratase: iolE (FAZ98_04840).
  3D-3,5/4-Trihydroxycyclohexane-1,2-dione => 5-Deoxy-D-glucuronate. 3D-3,5/4-Trihydroxycyclohexane-1,2-dione + H2O <=> 5-Deoxy-D-glucuronate (R08603, EC 3.7.1.22). Catalysed by 3D-(3,5/4)-trihydroxycyclohexane-1,2-dione acylhydrolase (decyclizing): iolD (FAZ98_04845).
  5-Deoxy-D-glucuronate <=> 2-Deoxy-5-keto-D-gluconic acid (R08503, EC 5.3.1.30). Catalysed by 5-deoxy-glucuronate isomerase: iolB (FAZ98_04835).
  2-Deoxy-5-keto-D-gluconic acid => 2-Deoxy-5-keto-D-gluconic acid 6-phosphate. 2-Deoxy-5-keto-D-gluconic acid + ATP <=> 2-Deoxy-5-keto-D-gluconic acid 6-phosphate + ADP (R05661, EC 2.7.1.92). Catalysed by 5-dehydro-2-deoxygluconokinase: iolC (FAZ98_04850).
  3-Oxopropanoate => Acetyl-CoA. 3-Oxopropanoate + CoA + NAD+ <=> Acetyl-CoA + CO2 + NADH + H+ (R00705, EC 1.2.1.18, 1.2.1.27). Catalysed by malonate-semialdehyde dehydrogenase (acetylating) / methylmalonate-semialdehyde dehydrogenase: mmsA (FAZ98_14050), mmsA (FAZ98_22165), mmsA (FAZ98_23980).
  3-Oxopropanoate => Acetyl-CoA. 3-Oxopropanoate + CoA + NADP+ <=> Acetyl-CoA + CO2 + NADPH + H+ (R00706, EC 1.2.1.18). Catalysed by malonate-semialdehyde dehydrogenase (acetylating) / methylmalonate-semialdehyde dehydrogenase: mmsA.
  Glycerone phosphate => D-Glyceraldehyde 3-phosphate. D-Glyceraldehyde 3-phosphate <=> Glycerone phosphate (R01015, EC 5.3.1.1). Catalysed by triosephosphate isomerase (TIM): FAZ98_04395.
  myo-Inositol 4-phosphate => myo-Inositol. myo-Inositol 4-phosphate + H2O <=> myo-Inositol + Orthophosphate (R01186, EC 3.1.3.25). Catalysed by myo-inositol-1(or 4)-monophosphatase: FAZ98_05850, FAZ98_29940.
  1D-chiro-Inositol <=> 1-Keto-D-chiro-inositol. 1D-chiro-Inositol + NAD+ <=> 1-Keto-D-chiro-inositol + NADH + H+ (R09951, EC 1.1.1.369). Catalysed by myo-inositol 2-dehydrogenase / D-chiro-inositol 1-dehydrogenase: iolG.
